A KEGG organism pathway
Organism: Lysobacter auxotrophicus (Prokaryotes > Bacteria > other Gammaproteobacteria > Lysobacter)
Projected from a reference pathway through KEGG orthologs, so not all of it need apply to this organism.

Reactions:
* trans-Cinnamate => cis-3-(3-Carboxyethenyl)-3,5-cyclohexadiene-1,2-diol. trans-Cinnamate + Oxygen + NADH + H+ <=> cis-3-(3-Carboxyethenyl)-3,5-cyclohexadiene-1,2-diol + NAD+ (R06783, EC 1.14.12.19). Catalysed by 3-phenylpropionate/trans-cinnamate dioxygenase ferredoxin component: LA521A_28500.
* 2-Hydroxy-2,4-pentadienoate => 4-Hydroxy-2-oxopentanoate. 2-Hydroxy-2,4-pentadienoate + H2O <=> 4-Hydroxy-2-oxopentanoate (R02601, EC 4.2.1.80). Catalysed by 2-keto-4-pentenoate hydratase: LA521A_04220.
* Phenylpropanoate => cis-3-(Carboxy-ethyl)-3,5-cyclo-hexadiene-1,2-diol. Phenylpropanoate + Oxygen + NADH + H+ <=> cis-3-(Carboxy-ethyl)-3,5-cyclo-hexadiene-1,2-diol + NAD+ (R06782, EC 1.14.12.19). Catalysed by 3-phenylpropionate/trans-cinnamate dioxygenase ferredoxin component: LA521A_28500.
* Phenylpyruvate <=> L-Phenylalanine. L-Phenylalanine + 2-Oxoglutarate <=> Phenylpyruvate + L-Glutamate (R00694, EC 2.6.1.1, 2.6.1.9). Catalysed by aspartate aminotransferase: LA521A_09800; histidinol-phosphate aminotransferase: hisC (LA521A_21330), hisC (LA521A_23400).
* D-Phenylalanine => Phenylpyruvate. D-Phenylalanine + H2O + Quinone <=> Phenylpyruvate + Ammonia + Hydroquinone (R01374, EC 1.4.5.1). Catalysed by D-amino-acid dehydrogenase: LA521A_10620.
* Phenylpyruvate => 2-Hydroxyphenylacetate. Phenylpyruvate + Oxygen <=> 2-Hydroxyphenylacetate + CO2 (R01372, EC 1.13.11.27). Catalysed by 4-hydroxyphenylpyruvate dioxygenase: hppD (LA521A_06240).
* 2-Phenylacetamide => Phenylacetic acid. 2-Phenylacetamide + H2O <=> Phenylacetic acid + Ammonia (R02540, EC 3.5.1.4). Catalysed by amidase: LA521A_09760.
* L-Phenylalanine => L-Tyrosine. Tetrahydrobiopterin + L-Phenylalanine + Oxygen <=> Dihydrobiopterin + L-Tyrosine + H2O (R01795, EC 1.14.16.1). Catalysed by phenylalanine-4-hydroxylase: phhA (LA521A_00350).

This pathway is Phenylalanine metabolism - Lysobacter auxotrophicus.
KEGG pathway laux00360
Class: Metabolism > Amino acid metabolism
